MapMan bin: Phytohormone action > signalling peptides > CRP (cysteine-rich-peptide) category > GASA/GAST-peptide activity
Species: Digitaria exilis
Database: MapMan bin assignment (PLAZA 5.0)
Identifier: 11.10.2.1
Parent bin: Phytohormone action > signalling peptides > CRP (cysteine-rich-peptide) category
Child terms with annotated genes: Phytohormone action > signalling peptides > CRP (cysteine-rich-peptide) category > GASA/GAST-peptide activity > GASA-precursor polypeptide (21)

Phytohormone action > signalling peptides > CRP (cysteine-rich-peptide) category > GASA/GAST-peptide activity > GASA-precursor polypeptide (21):
- Dexi2A01G0031960
- Dexi2B01G0030780
- Dexi3A01G0001420
- Dexi3A01G0022940
- Dexi3B01G0001540
- Dexi3B01G0023640
- Dexi4A01G0010930
- Dexi4A01G0024530
- Dexi4B01G0011190
- Dexi4B01G0023840
- Dexi7A01G0009140
- Dexi7A01G0022820
- Dexi7B01G0010040
- Dexi7B01G0023530
- Dexi8A01G0001430
- Dexi8B01G0001310
- Dexi9A01G0007810
- Dexi9A01G0016480
- Dexi9A01G0026870
- Dexi9B01G0007460
- Dexi9B01G0011840
